A KEGG organism pathway
Organism: Neotabrizicola shimadae (Prokaryotes > Bacteria > Alphaproteobacteria > Neotabrizicola)
The steps and any description are KEGG's general ones. This genome's genes are matched to them by orthology.

[Reaction sequence 1]
Step 1: Propanoyl-CoA => (S)-Methylmalonyl-CoA. ATP + Propanoyl-CoA + HCO3- <=> ADP + Orthophosphate + (S)-Methylmalonyl-CoA (R01859, EC 6.4.1.3). Catalysed by propionyl-CoA carboxylase alpha subunit: JO391_06315; propionyl-CoA carboxylase beta subunit: JO391_06290.
Step 2: (S)-Methylmalonyl-CoA <=> (R)-Methylmalonyl-CoA. (R)-Methylmalonyl-CoA <=> (S)-Methylmalonyl-CoA (R02765, EC 5.1.99.1). Catalysed by methylmalonyl-CoA/ethylmalonyl-CoA epimerase: mce (JO391_10195).
Step 3: (R)-Methylmalonyl-CoA <=> Succinyl-CoA (R00833, EC 5.4.99.2). Catalysed by methylmalonyl-CoA mutase: scpA (JO391_06325).

[Further reactions]
L-Leucine <=> 4-Methyl-2-oxopentanoate. L-Leucine + 2-Oxoglutarate <=> 4-Methyl-2-oxopentanoate + L-Glutamate (R01090, EC 2.6.1.42). Catalysed by branched-chain amino acid aminotransferase: JO391_15590, JO391_17320, JO391_12080.
Enzyme N6-(dihydrolipoyl)lysine => Enzyme N6-(lipoyl)lysine. Enzyme N6-(dihydrolipoyl)lysine + NAD+ <=> Enzyme N6-(lipoyl)lysine + NADH + H+ (R07618, EC 1.8.1.4). Catalysed by dihydrolipoyl dehydrogenase: lpdA (JO391_19885), lpdA (JO391_07820).
3-Methylbutanoyl-CoA => 3-Methylcrotonyl-CoA. 3-Methylbutanoyl-CoA + FAD <=> 3-Methylcrotonyl-CoA + FADH2 (R04095, EC 1.3.8.7). Catalysed by acyl-CoA dehydrogenase: JO391_13110, JO391_19395.
(S)-2-Methylbutanoyl-CoA => 2-Methylbut-2-enoyl-CoA. (S)-2-Methylbutanoyl-CoA + Acceptor <=> 2-Methylbut-2-enoyl-CoA + Reduced acceptor (R03172, EC 1.3.8.7). Catalysed by acyl-CoA dehydrogenase: JO391_13110, JO391_19395.
2-Methylbut-2-enoyl-CoA => (2S,3S)-3-Hydroxy-2-methylbutanoyl-CoA. (2S,3S)-3-Hydroxy-2-methylbutanoyl-CoA <=> 2-Methylbut-2-enoyl-CoA + H2O (R04204, EC 4.2.1.17). Catalysed by 3-hydroxyacyl-CoA dehydrogenase / enoyl-CoA hydratase / 3-hydroxybutyryl-CoA epimerase: JO391_03070.
(2S,3S)-3-Hydroxy-2-methylbutanoyl-CoA <=> 2-Methylacetoacetyl-CoA. (2S,3S)-3-Hydroxy-2-methylbutanoyl-CoA + NAD+ <=> 2-Methylacetoacetyl-CoA + NADH + H+ (R04203, EC 1.1.1.35). Catalysed by 3-hydroxyacyl-CoA dehydrogenase / enoyl-CoA hydratase / 3-hydroxybutyryl-CoA epimerase: JO391_03070.
Acetyl-CoA <=> Acetoacetyl-CoA. 2 Acetyl-CoA <=> CoA + Acetoacetyl-CoA (R00238, EC 2.3.1.9). Catalysed by acetyl-CoA C-acetyltransferase: bktB (JO391_14395), JO391_14755, JO391_03085, JO391_06190.
2-Methylpropanoyl-CoA => 2-Methylprop-2-enoyl-CoA. 2-Methylpropanoyl-CoA + Acceptor <=> 2-Methylprop-2-enoyl-CoA + Reduced acceptor (R02661, EC 1.3.8.7). Catalysed by acyl-CoA dehydrogenase: JO391_13110, JO391_19395.
2-Methylprop-2-enoyl-CoA => (S)-3-Hydroxyisobutyryl-CoA. 2-Methylprop-2-enoyl-CoA + H2O <=> (S)-3-Hydroxyisobutyryl-CoA (R04224, EC 4.2.1.17). Catalysed by 3-hydroxyacyl-CoA dehydrogenase / enoyl-CoA hydratase / 3-hydroxybutyryl-CoA epimerase: JO391_03070.
(S)-3-Hydroxyisobutyrate <=> (S)-Methylmalonate semialdehyde. (S)-3-Hydroxyisobutyrate + NAD+ <=> (S)-Methylmalonate semialdehyde + NADH + H+ (R05066, EC 1.1.1.31). Catalysed by 3-hydroxyisobutyrate dehydrogenase: JO391_04960, JO391_06580, JO391_07210.
(S)-Methylmalonate semialdehyde => Methylmalonate. (S)-Methylmalonate semialdehyde + NAD+ + H2O <=> Methylmalonate + NADH + H+ (R03869, EC 1.2.1.3). Catalysed by aldehyde dehydrogenase (NAD+): JO391_16280, JO391_10340, JO391_10905, JO391_11070.
Methylmalonate => (R)-Methylmalonyl-CoA. Methylmalonate + CoA + ATP <=> (R)-Methylmalonyl-CoA + AMP + Diphosphate (R03383, EC 6.2.1.-). Catalysed by malonyl-CoA/methylmalonyl-CoA synthetase: JO391_09975.
3-Methylcrotonyl-CoA <=> 3-Hydroxyisovaleryl-CoA. 3-Hydroxyisovaleryl-CoA <=> 3-Methylcrotonyl-CoA + H2O (R04137, EC 4.2.1.17). Catalysed by 3-hydroxyacyl-CoA dehydrogenase / enoyl-CoA hydratase / 3-hydroxybutyryl-CoA epimerase: JO391_03070.
Acetoacetate <=> Acetoacetyl-CoA. Succinyl-CoA + Acetoacetate <=> Succinate + Acetoacetyl-CoA (R00410, EC 2.8.3.5). Catalysed by 3-oxoacid CoA-transferase subunit A: JO391_09320; 3-oxoacid CoA-transferase subunit B: JO391_09325.
Acetoacetate => Acetoacetyl-CoA. ATP + Acetoacetate + CoA <=> AMP + Diphosphate + Acetoacetyl-CoA (R01357, EC 6.2.1.16). Catalysed by acetoacetyl-CoA synthetase: JO391_15510.
L-Valine <=> 3-Methyl-2-oxobutanoic acid. L-Valine + 2-Oxoglutarate <=> 3-Methyl-2-oxobutanoic acid + L-Glutamate (R01214, EC 2.6.1.42). Catalysed by branched-chain amino acid aminotransferase: JO391_15590, JO391_17320, JO391_12080.
2-Methyl-3-oxopropanoate => Propanoyl-CoA. 2-Methyl-3-oxopropanoate + CoA + NAD+ <=> Propanoyl-CoA + CO2 + NADH + H+ (R00922, EC 1.2.1.27). Catalysed by malonate-semialdehyde dehydrogenase (acetylating) / methylmalonate-semialdehyde dehydrogenase: JO391_05695.
L-Isoleucine <=> (S)-3-Methyl-2-oxopentanoic acid. L-Isoleucine + 2-Oxoglutarate <=> (S)-3-Methyl-2-oxopentanoic acid + L-Glutamate (R02199, EC 2.6.1.42). Catalysed by branched-chain amino acid aminotransferase: JO391_15590, JO391_17320, JO391_12080.

Name of this pathway: Valine, leucine and isoleucine degradation - Neotabrizicola shimadae
KEGG pathway nsm00280
Class: Metabolism > Amino acid metabolism

[Modules complete in this genome]
Propanoyl-CoA metabolism, propanoyl-CoA => succinyl-CoA (M00741)
